A KEGG organism pathway
Organism: Phaeodactylum tricornutum (Eukaryotes > Protists > Stramenopiles > Diatoms)
Projected from a reference pathway through KEGG orthologs, so not all of it need apply to this organism.

Reactions
  (Glc)3 (GlcNAc)2 (Man)9 (PP-Dol)1 + Protein asparagine => Dolichyl diphosphate + (Glc)3 (GlcNAc)2 (Man)9 (Asn)1. Protein asparagine + G00008 <=> Dolichyl diphosphate + G00009 (R05976, EC 2.4.99.18). Catalysed by dolichyl-diphosphooligosaccharide---protein glycosyltransferase: PHATRDRAFT_55197, PHATRDRAFT_55198.
  (GlcNAc)2 (Man)8 (Asn)1 => (GlcNAc)2 (Man)5 (Asn)1. G10694 + 3 H2O <=> G00012 + 3 D-Mannose (R12479, EC 3.2.1.113). Catalysed by mannosyl-oligosaccharide alpha-1,2-mannosidase: PHATRDRAFT_bd36.
  (GlcNAc)2 (Man)5 (Asn)1 => (GlcNAc)3 (Man)5 (Asn)1. UDP-N-acetyl-D-glucosamine + G00012 <=> UDP + G00013 (R05983, EC 2.4.1.101). Catalysed by alpha-1,3-mannosyl-glycoprotein beta-1,2-N-acetylglucosaminyltransferase: PHATRDRAFT_54844.
  UDP-N-acetyl-D-glucosamine + N-Acetyl-D-glucosaminyldiphosphodolichol <=> UDP + N,N'-Chitobiosyldiphosphodolichol (R05970, EC 2.4.1.141). Catalysed by beta-1,4-N-acetylglucosaminyltransferase: PHATRDRAFT_9427; beta-1,4-N-acetylglucosaminyltransferase: PHATRDRAFT_14444.
  GDP-D-mannose + N,N'-Chitobiosyldiphosphodolichol <=> GDP + G00003 (R05972, EC 2.4.1.142). Catalysed by beta-1,4-mannosyltransferase: PHATRDRAFT_14002.
  GDP-D-mannose + G00003 <=> GDP + G00004 (R05973, EC 2.4.1.132). Catalysed by alpha-1,3/alpha-1,6-mannosyltransferase: PHATRDRAFT_22554.
  G00005 + GDP-D-mannose <=> G10526 + GDP (R06127, EC 2.4.1.131). Catalysed by alpha-1,2-mannosyltransferase: PHATR_54621.
  G10526 + GDP-D-mannose <=> G00006 + GDP (R06128, EC 2.4.1.131). Catalysed by alpha-1,2-mannosyltransferase: PHATR_54621.
  GDP-D-mannose + G00004 <=> GDP + G00005 (R06238, EC 2.4.1.257). Catalysed by alpha-1,3/alpha-1,6-mannosyltransferase: PHATRDRAFT_22554.
  Dolichyl phosphate D-mannose + G00006 <=> Dolichyl phosphate + G10595 (R06258, EC 2.4.1.258). Catalysed by alpha-1,3-mannosyltransferase: PHATRDRAFT_10976.
  Dolichyl phosphate D-mannose + G10596 <=> Dolichyl phosphate + G10597 (R06260, EC 2.4.1.260). Catalysed by alpha-1,6-mannosyltransferase: PHATRDRAFT_44425.
  Dolichyl phosphate D-mannose + G10597 <=> Dolichyl phosphate + G00007 (R06261, EC 2.4.1.261). Catalysed by alpha-1,2-mannosyltransferase: PHATRDRAFT_44574.

Interactions and regulation (reference wiring, genes placed by orthology)
  Key: -> activation, -| inhibition, => induced expression, =| repressed expression, --- binding, -+- dissociation, ..> indirect effect, -/- lost interaction, ... state change.
  PHATRDRAFT_bd36 [MAN1A_C] is linked to PHATRDRAFT_54844 [MGAT1] (relation type not given)

Other genes on the map
  PHATRDRAFT_49563: hypothetical protein [K12373; EC 3.2.1.52]

This pathway is Various types of N-glycan biosynthesis - Phaeodactylum tricornutum.
KEGG pathway pti00513
Class: Metabolism > Glycan biosynthesis and metabolism
